TRNA-queuosine biosynthesis in Pseudidiomarina homiensis

Class: tRNA modification. Proteins placed by automatic annotation (unreviewed entries).

Member: preQ1 synthase (EC 1.7.1.13). Genes: queF (CWI70_03475, A0A432Y4G2)
  7-aminomethyl-7-carbaguanine + 2 NADP(+) = 7-cyano-7-carbaguanine + 2 NADPH + 3 H(+) [RHEA:13409]
Member: tRNA-guanosine(34) preQ1 transglycosylase (EC 2.4.2.29). Genes: tgt (CWI70_11695, A0A432XUK9)
  7-aminomethyl-7-carbaguanine + guanosine(34) in tRNA = 7-aminomethyl-7-carbaguanosine(34) in tRNA + guanine [RHEA:24104]
Member: S-adenosylmethionine:tRNA ribosyltransferase-isomerase (EC 2.4.99.17). Genes: queA (CWI70_11700, A0A432XUG8)
  7-aminomethyl-7-carbaguanosine(34) in tRNA + S-adenosyl-L-methionine = epoxyqueuosine(34) in tRNA + adenine + L-methionine + 2 H(+) [RHEA:32155]
Member: epoxyqueuosine reductase (EC 1.17.99.6). Genes: queG (CWI70_07080, A0A432Y6A2)
  epoxyqueuosine(34) in tRNA + AH2 = queuosine(34) in tRNA + A + H2O [RHEA:32159]
